Riboflavin/FAD biosynthesis in Fervidobacterium pennivorans DSM 9078

Genome GCF_000235405.2 (Thermotogota); 7 of 12 orthologous groups present.

- ribA, GTP cyclohydrolase II (COG0807; EC 3.5.4.25): FERPE_RS03920 (WP_014451358.1, 393 aa)
  GTP + 4 H2O = 2,5-diamino-6-hydroxy-4-(5-phosphoribosylamino)-pyrimidine + formate + 2 phosphate + 3 H(+)
- RibD1, Diaminohydroxyphosphoribosylaminopyrimidine deaminase (COG0117; EC 3.5.4.26): FERPE_RS03910 (WP_014451356.1, 386 aa)
  2,5-diamino-6-hydroxy-4-(5-phosphoribosylamino)-pyrimidine + H2O + H(+) = 5-amino-6-(5-phospho-D-ribosylamino)uracil + NH4(+)
- RibD2, 5-amino-6-(5-phosphoribosylamino)uracil reductase (COG1985; EC 1.1.1.193): FERPE_RS03910 (WP_014451356.1, 386 aa)
  5-amino-6-(5-phospho-D-ribitylamino)uracil + NADP(+) = 5-amino-6-(5-phospho-D-ribosylamino)uracil + NADPH + H(+)
- RibB, 3,4-dihydroxy-2-butanone 4-phosphate synthase (COG0108; EC 4.1.99.12): FERPE_RS03920 (WP_014451358.1, 393 aa)
  D-ribulose 5-phosphate = (2S)-2-hydroxy-3-oxobutyl phosphate + formate + H(+)
- RibE, 6,7-dimethyl-8-ribityllumazine synthase (COG0054; EC 2.5.1.78): FERPE_RS03925 (WP_041263243.1, 157 aa)
  (2S)-2-hydroxy-3-oxobutyl phosphate + 5-amino-6-(D-ribitylamino)uracil = 6,7-dimethyl-8-(1-D-ribityl)lumazine + phosphate + 2 H2O + H(+)
- RibC, Riboflavin synthase (COG0307; EC 2.5.1.9): FERPE_RS03915 (WP_014451357.1, 203 aa)
  2 6,7-dimethyl-8-(1-D-ribityl)lumazine + H(+) = 5-amino-6-(D-ribitylamino)uracil + riboflavin
- RibF1, FAD synthase (COG0196; EC 2.7.7.2): FERPE_RS00960 (WP_014450816.1, 312 aa)
  FMN + ATP + H(+) = FAD + diphosphate
Not found in this genome: gch3 (COG2429), ArfB (COG1402), RibCA (COG1731), RifK (COG1339), RibL (COG0615)
